Organism: Bugula neritina. Proteins placed by automatic annotation (unreviewed entries).

Sub-pathway: UDP-alpha-D-glucuronate from UDP-alpha-D-glucose
Step 1 of 1: UDP-glucose 6-dehydrogenase (EC 1.1.1.22). Genes: EB796_021281 (A0A7J7J2N3)
  UDP-alpha-D-glucose + 2 NAD(+) + H2O = UDP-alpha-D-glucuronate + 2 NADH + 3 H(+) [RHEA:23596]

Pathway: UDP-alpha-D-glucuronate biosynthesis (nucleotide-sugar biosynthesis) in Bugula neritina.
